L-proline degradation into L-glutamate in Macrococcus lamae

Class: Amino-acid degradation. Proteins placed by automatic annotation (unreviewed entries).

Sub-pathway: L-glutamate from L-proline
Step 1 of 2: proline dehydrogenase (EC 1.5.5.2). Genes: ERX29_08090 (A0A4R6BT60)
  L-proline + a quinone = (S)-1-pyrroline-5-carboxylate + a quinol + H(+) [RHEA:23784]
